MapMan bin: Photosynthesis > photophosphorylation > photosystem I > assembly and maintenance > assembly factor (PSA3)
Species: Brassica napus
Database: MapMan bin assignment (PLAZA 5.0)
Identifier: 1.1.4.3.8
Parent bin: Photosynthesis > photophosphorylation > photosystem I > assembly and maintenance

Genes assigned to this bin (4):
A04p04700, C04p37040, A09p48180, C08p30440
